Putative Transporters in Neorhizobium galegae bv orientalis str HAMBI 540
Subsystem of EMBL GEMs Neorhizobium galegae bv orientalis str HAMBI 540, a genome-scale metabolic model of Neorhizobium galegae bv orientalis str HAMBI 540. It holds 5 reactions and 2 genes.
The model file names no subsystems; reactions are grouped by the subsystem or pathway that their identifiers have in BiGG, VMH, KEGG or MetaCyc, so a group may be only a fragment of its pathway.

reaction | equation | compartment | EC | gene rule | PMID
D-galactarte transport via proton symport, reversible | D-Galactarate [extracellular space] + H+ [extracellular space] ⇌ D-Galactarate [cytosol] + H+ [cytosol] | several | - | - | -
D-glucarate transport via proton symport, reversible | D-Glucarate [extracellular space] + H+ [extracellular space] ⇌ D-Glucarate [cytosol] + H+ [cytosol] | several | - | - | -
3-hydroxycinnamic acid transport via proton symport, reversible | 3-hydroxycinnamic acid [extracellular space] + H+ [extracellular space] ⇌ 3-hydroxycinnamic acid [cytosol] + H+ [cytosol] | several | - | WP_046602144.1 | -
3-(3-hydroxyphenyl)propionate transport via proton symport, reversible | 3-(3-hydroxy-phenyl)propionate [extracellular space] + H+ [extracellular space] ⇌ 3-(3-hydroxy-phenyl)propionate [cytosol] + H+ [cytosol] | several | - | WP_046602144.1 | -
3-phenylpropionate transport via proton symport, reversible | H+ [extracellular space] + Phenylpropanoate [extracellular space] ⇌ H+ [cytosol] + Phenylpropanoate [cytosol] | several | - | WP_038586639.1 | -